Pathway: Phenylalanine metabolism - Paenilisteria newyorkensis
KEGG pathway lnw00360
Organism: Paenilisteria newyorkensis (Prokaryotes > Bacteria > Bacilli > Paenilisteria)
Projected from a reference pathway through KEGG orthologs, so not all of it need apply to this organism.
Class: Metabolism > Amino acid metabolism

[Reactions]
- Phenylpyruvate <=> L-Phenylalanine. L-Phenylalanine + 2-Oxoglutarate <=> Phenylpyruvate + L-Glutamate (R00694, EC 2.6.1.1, 2.6.1.9). Catalysed by aspartate aminotransferase: OTR81_14490; histidinol-phosphate aminotransferase: hisC (OTR81_07900), hisC (OTR81_14640).
- D-Phenylalanine <=> Phenylpyruvate. D-Phenylalanine + 2-Oxoglutarate <=> Phenylpyruvate + D-Glutamate (R01582, EC 2.6.1.21). Catalysed by D-alanine transaminase: dat (OTR81_11470).
- 2-Phenylacetamide => Phenylacetic acid. 2-Phenylacetamide + H2O <=> Phenylacetic acid + Ammonia (R02540, EC 3.5.1.4). Catalysed by amidase: OTR81_07700, OTR81_10660.
